# Vesicle trafficking > Golgi-ER retrograde trafficking > Coat protein I (COPI) coatomer machinery > coat protein complex

Organism: Selaginella moellendorffii
Source: MapMan bin assignment (PLAZA 5.0)

Vesicle trafficking > Golgi-ER retrograde trafficking > Coat protein I (COPI) coatomer machinery > coat protein complex > subunit alpha (2):
SMO347G0456, SMO364G0732

Vesicle trafficking > Golgi-ER retrograde trafficking > Coat protein I (COPI) coatomer machinery > coat protein complex > subunit beta2 (1):
SMO361G0308

Vesicle trafficking > Golgi-ER retrograde trafficking > Coat protein I (COPI) coatomer machinery > coat protein complex > subunit epsilon (1):
- SMO358G0532

Vesicle trafficking > Golgi-ER retrograde trafficking > Coat protein I (COPI) coatomer machinery > coat protein complex > cargo adaptor F-subcomplex (4):
- SMO134G0021
- SMO141G0120
- SMO228G0149
- SMO348G0069

Identifier: 22.2.1.1
Parent bin: Vesicle trafficking > Golgi-ER retrograde trafficking > Coat protein I (COPI) coatomer machinery
Child terms with annotated genes: Vesicle trafficking > Golgi-ER retrograde trafficking > Coat protein I (COPI) coatomer machinery > coat protein complex > subunit alpha (2); Vesicle trafficking > Golgi-ER retrograde trafficking > Coat protein I (COPI) coatomer machinery > coat protein complex > subunit beta2 (1); Vesicle trafficking > Golgi-ER retrograde trafficking > Coat protein I (COPI) coatomer machinery > coat protein complex > subunit epsilon (1); Vesicle trafficking > Golgi-ER retrograde trafficking > Coat protein I (COPI) coatomer machinery > coat protein complex > cargo adaptor F-subcomplex (4)
